Hydrogen sulfide biosynthesis in Sulfuriroseicoccus oceanibius

Class: Sulfur metabolism. Proteins placed by automatic annotation (unreviewed entries).

Sub-pathway: sulfite from sulfate
Step 2 of 3: adenylyl-sulfate kinase (EC 2.7.1.25). Genes: cysC (G3M56_002295, A0A6B3L7B0)
  adenosine 5'-phosphosulfate + ATP = 3'-phosphoadenylyl sulfate + ADP + H(+) [RHEA:24152]
Step 3 of 3: phosphoadenylyl-sulfate reductase (thioredoxin) (EC 1.8.4.8). Genes: cysH (G3M56_006330, A0A6B3LAZ9)
  [thioredoxin]-disulfide + sulfite + adenosine 3',5'-bisphosphate + 2 H(+) = [thioredoxin]-dithiol + 3'-phosphoadenylyl sulfate [RHEA:11724]

Sub-pathway: hydrogen sulfide from sulfite (NADPH route)
Step 1 of 1: assimilatory sulfite reductase (NADPH) (EC 1.8.1.2). Genes: cysI (G3M56_006335, A0A6B3L6H4)
  hydrogen sulfide + 3 NADP(+) + 3 H2O = sulfite + 3 NADPH + 4 H(+) [RHEA:13801]
